A KEGG organism pathway
Organism: Nocardia mangyaensis (Prokaryotes > Bacteria > Actinomycetota > Nocardia)
Derived from the reference map by orthology, which does not show that the pathway is active here.

[Reaction sequence 1]
1. UDP => dUDP. dUDP + Thioredoxin disulfide + H2O <=> Thioredoxin + UDP (R02018, EC 1.17.4.1). Catalysed by ribonucleoside-diphosphate reductase alpha chain: BOX37_23135; ribonucleoside-diphosphate reductase beta chain: BOX37_23070.
2. dUDP <=> dUTP. ATP + dUDP <=> ADP + dUTP (R02331, EC 2.7.4.6). Catalysed by nucleoside-diphosphate kinase: BOX37_06695.
3. dUTP => dUMP. dUTP + H2O <=> dUMP + Diphosphate (R02100, EC 3.6.1.23). Catalysed by dUTP diphosphatase: BOX37_20460.
4. dUMP => dTMP. dUMP + 5,10-Methylenetetrahydrofolate <=> Dihydrofolate + dTMP (R02101, EC 2.1.1.45). Catalysed by thymidylate synthase: BOX37_28730.
5. dTMP => dTDP. ATP + dTMP <=> ADP + dTDP (R02094, EC 2.7.4.9). Catalysed by dTMP kinase: BOX37_24595.
6. dTDP <=> dTTP. ATP + dTDP <=> ADP + dTTP (R02093, EC 2.7.4.6). Catalysed by nucleoside-diphosphate kinase: BOX37_06695.

[Reaction sequence 2]
1. UMP <=> UDP. ATP + UMP <=> ADP + UDP (R00158, EC 2.7.4.22). Catalysed by uridylate kinase: BOX37_21515.
2. UDP <=> UTP. ATP + UDP <=> ADP + UTP (R00156, EC 2.7.4.6). Catalysed by nucleoside-diphosphate kinase: BOX37_06695.
3. UTP => CTP. ATP + UTP + Ammonia <=> ADP + Orthophosphate + CTP (R00571, EC 6.3.4.2). Catalysed by CTP synthase: BOX37_10315. Alternatively: ATP + UTP + L-Glutamine + H2O <=> ADP + Orthophosphate + CTP + L-Glutamate (R00573, EC 6.3.4.2). Catalysed by CTP synthase: BOX37_10315.
4. CTP <=> CDP. ATP + CDP <=> ADP + CTP (R00570, EC 2.7.4.6). Catalysed by nucleoside-diphosphate kinase: BOX37_06695.

[Reaction sequence 3]
1. ADP => dADP. dADP + Thioredoxin disulfide + H2O <=> Thioredoxin + ADP (R02017, EC 1.17.4.1). Catalysed by ribonucleoside-diphosphate reductase alpha chain: BOX37_23135; ribonucleoside-diphosphate reductase beta chain: BOX37_23070.
2. dADP => dATP. ATP + dADP <=> ADP + dATP (R01137, EC 2.7.4.6). Catalysed by nucleoside-diphosphate kinase: BOX37_06695.
3. New starting compound: GDP => dGDP. dGDP + Thioredoxin disulfide + H2O <=> GDP + Thioredoxin (R02019, EC 1.17.4.1). Catalysed by ribonucleoside-diphosphate reductase alpha chain: BOX37_23135; ribonucleoside-diphosphate reductase beta chain: BOX37_23070.
4. dGDP => dGTP. ATP + dGDP <=> ADP + dGTP (R01857, EC 2.7.4.6). Catalysed by nucleoside-diphosphate kinase: BOX37_06695.
5. New starting compound: CDP => dCDP. dCDP + Thioredoxin disulfide + H2O <=> Thioredoxin + CDP (R02024, EC 1.17.4.1). Catalysed by ribonucleoside-diphosphate reductase alpha chain: BOX37_23135; ribonucleoside-diphosphate reductase beta chain: BOX37_23070.
6. dCDP <=> dCTP. ATP + dCDP <=> ADP + dCTP (R02326, EC 2.7.4.6). Catalysed by nucleoside-diphosphate kinase: BOX37_06695.
7. New starting compound: UDP => dUDP. Reaction R02018 (BOX37_23135, BOX37_23070), as in step 1 of reaction sequence 1.
8. dUDP <=> dUTP. Reaction R02331 (BOX37_06695), as in step 2 of reaction sequence 1.

[Reaction sequence 4]
1. L-Glutamine => Carbamoyl phosphate. 2 ATP + L-Glutamine + HCO3- + H2O <=> 2 ADP + Orthophosphate + L-Glutamate + Carbamoyl phosphate (R00575, EC 6.3.5.5). Catalysed by carbamoyl-phosphate synthase large subunit: BOX37_19210; carbamoyl-phosphate synthase small subunit: BOX37_19215.
2. Carbamoyl phosphate => N-Carbamoyl-L-aspartate. Carbamoyl phosphate + L-Aspartate <=> Orthophosphate + N-Carbamoyl-L-aspartate (R01397, EC 2.1.3.2). Catalysed by aspartate carbamoyltransferase catalytic subunit: BOX37_19230.
3. N-Carbamoyl-L-aspartate <=> (S)-Dihydroorotate. (S)-Dihydroorotate + H2O <=> N-Carbamoyl-L-aspartate (R01993, EC 3.5.2.3). Catalysed by dihydroorotase: BOX37_08040, pyrC (BOX37_19225).
4. (S)-Dihydroorotate <=> Orotate. (S)-Dihydroorotate + Quinone <=> Orotate + Hydroquinone (R01868, EC 1.3.5.2). Catalysed by dihydroorotate dehydrogenase: BOX37_15985.
5. Orotate + 5-Phospho-alpha-D-ribose 1-diphosphate <=> Orotidine 5'-phosphate. Orotidine 5'-phosphate + Diphosphate <=> Orotate + 5-Phospho-alpha-D-ribose 1-diphosphate (R01870, EC 2.4.2.10). Catalysed by orotate phosphoribosyltransferase: BOX37_30860.
6. Orotidine 5'-phosphate => UMP. Orotidine 5'-phosphate <=> UMP + CO2 (R00965, EC 4.1.1.23). Catalysed by orotidine-5'-phosphate decarboxylase: BOX37_19205.

[Reaction sequence 5 (genes listed for only part of it)]
1. Uracil <=> 5,6-Dihydrouracil. Reaction R00978 or R00977. No gene is listed for this step.
2. 5,6-Dihydrouracil <=> 3-Ureidopropionate. 5,6-Dihydrouracil + H2O <=> 3-Ureidopropionate (R02269, EC 3.5.2.2). Catalysed by dihydropyrimidinase: BOX37_11460.
3. 3-Ureidopropionate => beta-Alanine. 3-Ureidopropionate + H2O <=> beta-Alanine + CO2 + Ammonia (R00905, EC 3.5.1.6). Catalysed by beta-ureidopropionase: BOX37_11455; beta-ureidopropionase / N-carbamoyl-L-amino-acid hydrolase: BOX37_13550.
4. New starting compound: Thymine <=> (R)-5,6-Dihydrothymine. Reaction R01415 or R11026. No gene is listed for this step.
5. (R)-5,6-Dihydrothymine <=> (R)-3-Ureidoisobutyrate. (R)-5,6-Dihydrothymine + H2O <=> (R)-3-Ureidoisobutyrate (R03055, EC 3.5.2.2). Catalysed by dihydropyrimidinase: BOX37_11460.
6. (R)-3-Ureidoisobutyrate => (R)-3-Amino-2-methylpropanoate. (R)-3-Ureidoisobutyrate + H2O <=> (R)-3-Amino-2-methylpropanoate + CO2 + Ammonia (R04666, EC 3.5.1.6). Catalysed by beta-ureidopropionase: BOX37_11455; beta-ureidopropionase / N-carbamoyl-L-amino-acid hydrolase: BOX37_13550.

[Further reactions]
Uracil => UMP. UMP + Diphosphate <=> Uracil + 5-Phospho-alpha-D-ribose 1-diphosphate (R00966, EC 2.4.2.9). Catalysed by uracil phosphoribosyltransferase: BOX37_04725; pyrimidine operon attenuation protein / uracil phosphoribosyltransferase: BOX37_19235.
UMP => Uridine. UMP + H2O <=> Uridine + Orthophosphate (R00963, EC 3.1.3.5). Catalysed by 5'-nucleotidase: BOX37_30610; 5'/3'-nucleotidase: BOX37_10850.
Uridine <=> Uracil. Uridine + Orthophosphate <=> Uracil + alpha-D-Ribose 1-phosphate (R01876, EC 2.4.2.2). Catalysed by purine/pyrimidine-nucleoside phosphorylase: BOX37_08630.
dUMP => dUDP. ATP + dUMP <=> ADP + dUDP (R02098, EC 2.7.4.9). Catalysed by dTMP kinase: BOX37_24595.
dUMP => Deoxyuridine. dUMP + H2O <=> Deoxyuridine + Orthophosphate (R02102, EC 3.1.3.5). Catalysed by 5'-nucleotidase: BOX37_30610; 5'/3'-nucleotidase: BOX37_10850.
Deoxyuridine <=> Uracil. Deoxyuridine + Orthophosphate <=> Uracil + 2-Deoxy-D-ribose 1-phosphate (R02484, EC 2.4.2.4). Catalysed by thymidine phosphorylase: BOX37_04690.
dTMP => Thymidine. dTMP + H2O <=> Thymidine + Orthophosphate (R01569, EC 3.1.3.5). Catalysed by 5'-nucleotidase: BOX37_30610; 5'/3'-nucleotidase: BOX37_10850.
Thymidine <=> Thymine + 2-Deoxy-D-ribose 1-phosphate. Thymidine + Orthophosphate <=> Thymine + 2-Deoxy-D-ribose 1-phosphate (R01570, EC 2.4.2.2, 2.4.2.4). Catalysed by thymidine phosphorylase: BOX37_04690; purine/pyrimidine-nucleoside phosphorylase: BOX37_08630.
dTTP => dTMP. dTTP + H2O <=> dTMP + Diphosphate (R11323, EC 3.6.1.9, 3.6.1.-). Catalysed by nucleoside triphosphate diphosphatase: BOX37_26970; nucleoside triphosphate pyrophosphatase: BOX37_04860.
UTP => UMP. UTP + H2O <=> UMP + Diphosphate (R00662, EC 3.6.1.9, 3.6.1.-). Catalysed by nucleoside triphosphate diphosphatase: BOX37_26970; nucleoside triphosphate pyrophosphatase: BOX37_04860.
CTP => CMP. CTP + H2O <=> CMP + Diphosphate (R00515, EC 3.6.1.9, 3.6.1.-). Catalysed by nucleoside triphosphate diphosphatase: BOX37_26970; nucleoside triphosphate pyrophosphatase: BOX37_04860.
Cytosine => Uracil. Cytosine + H2O <=> Uracil + Ammonia (R00974, EC 3.5.4.1). Catalysed by cytosine/creatinine deaminase: BOX37_08015, BOX37_10715, BOX37_19675; cytosine/creatinine deaminase: BOX37_21185.
Cytosine <=> Cytidine. Cytidine + Orthophosphate <=> Cytosine + alpha-D-Ribose 1-phosphate (R02296, EC 2.4.2.2). Catalysed by purine/pyrimidine-nucleoside phosphorylase: BOX37_08630.
CMP => Cytidine. CMP + H2O <=> Cytidine + Orthophosphate (R00511, EC 3.1.3.5). Catalysed by 5'-nucleotidase: BOX37_30610; 5'/3'-nucleotidase: BOX37_10850.
CMP <=> CDP. ATP + CMP <=> ADP + CDP (R00512, EC 2.7.4.25). Catalysed by CMP/dCMP kinase: BOX37_10350.
dCMP => Deoxycytidine. dCMP + H2O <=> Deoxycytidine + Orthophosphate (R01664, EC 3.1.3.5). Catalysed by 5'-nucleotidase: BOX37_30610; 5'/3'-nucleotidase: BOX37_10850.
dCMP <=> dCDP. ATP + dCMP <=> ADP + dCDP (R01665, EC 2.7.4.25). Catalysed by CMP/dCMP kinase: BOX37_10350.
2'-Deoxy-5-hydroxymethylcytidine-5'-diphosphate => 2'-Deoxy-5-hydroxymethylcytidine-5'-triphosphate. 2'-Deoxy-5-hydroxymethylcytidine-5'-diphosphate + ATP <=> 2'-Deoxy-5-hydroxymethylcytidine-5'-triphosphate + ADP (R00139, EC 2.7.4.6). Catalysed by nucleoside-diphosphate kinase: BOX37_06695.
Deoxycytidine => Deoxyuridine. Deoxycytidine + H2O <=> Deoxyuridine + Ammonia (R02485, EC 3.5.4.5). Catalysed by cytidine deaminase: BOX37_04685.
dCTP => dUTP. dCTP + H2O <=> dUTP + Ammonia (R02325, EC 3.5.4.13). Catalysed by dCTP deaminase: BOX37_31050.
Cytidine => Uridine. Cytidine + H2O <=> Uridine + Ammonia (R01878, EC 3.5.4.5). Catalysed by cytidine deaminase: BOX37_04685.
5-Methylcytosine => Thymine. 5-Methylcytosine + H2O <=> Thymine + Ammonia (R01411, EC 3.5.4.1). Catalysed by cytosine/creatinine deaminase: BOX37_08015, BOX37_10715, BOX37_19675; cytosine/creatinine deaminase: BOX37_21185.
3'-UMP => Uridine. 3'-UMP + H2O <=> Uridine + Orthophosphate (R01877, EC 3.1.3.6). Catalysed by 5'/3'-nucleotidase: BOX37_10850.
3'-CMP => Cytidine. 3'-CMP + H2O <=> Cytidine + Orthophosphate (R02370, EC 3.1.3.6). Catalysed by 5'/3'-nucleotidase: BOX37_10850.

The pathway described above: Pyrimidine metabolism - Nocardia mangyaensis
KEGG pathway nsl00240
Class: Metabolism > Nucleotide metabolism

[Modules complete in this genome]
Pyrimidine ribonucleotide biosynthesis, UMP => UDP/UTP,CDP/CTP (M00052)
Deoxyribonucleotide biosynthesis, ADP/GDP/CDP/UDP => dATP/dGTP/dCTP/dUTP (M00053)
Pyrimidine deoxyribonucleotide biosynthesis, UDP => dTTP (M00938)
